Ribosome 50S subunit in Pelagibacterium halotolerans B2

Genome GCF_000230555.1 (Alphaproteobacteria); 33 of 33 orthologous groups present.

- RplA, Ribosomal protein L1 (COG0081): KKY_RS08155 (WP_014130849.1, 230 aa)
- RplB, Ribosomal protein L2 (COG0090): KKY_RS08085 (WP_014130833.1, 279 aa)
- RplC, Ribosomal protein L3 (COG0087): KKY_RS08100 (WP_014130836.1, 231 aa)
- RplD, Ribosomal protein L4 (COG0088): KKY_RS08095 (WP_014130835.1, 206 aa)
- RplE, Ribosomal protein L5 (COG0094): KKY_RS08040 (WP_014130824.1, 184 aa)
- RplF, Ribosomal protein L6P/L9E (COG0097): KKY_RS08025 (WP_014130821.1, 177 aa)
- RplI, Ribosomal protein L9 (COG0359): KKY_RS04850 (WP_014130191.1, 203 aa)
- RplJ, Ribosomal protein L10 (COG0244): KKY_RS08150 (WP_014130848.1, 171 aa)
- RplK, Ribosomal protein L11 (COG0080): KKY_RS08160 (WP_014130850.1, 142 aa)
- RplL, Ribosomal protein L7/L12 (COG0222): KKY_RS08145 (WP_014130847.1, 125 aa)
- RplM, Ribosomal protein L13 (COG0102): KKY_RS05545 (WP_014130335.1, 154 aa)
- RplN, Ribosomal protein L14 (COG0093): KKY_RS08050 (WP_014130826.1, 122 aa)
- RplO, Ribosomal protein L15 (COG0200): KKY_RS08005 (WP_014130817.1, 159 aa)
- RplP, Ribosomal protein L16/L10AE (COG0197): KKY_RS08065 (WP_014130829.1, 137 aa)
- RplQ, Ribosomal protein L17 (COG0203): KKY_RS07975 (WP_014130811.1, 142 aa)
- RplR, Ribosomal protein L18 (COG0256): KKY_RS08020 (WP_014130820.1, 117 aa)
- RplS, Ribosomal protein L19 (COG0335): KKY_RS15980 (WP_014132412.1, 188 aa)
- RplT, Ribosomal protein L20 (COG0292): KKY_RS18105 (WP_014132842.1, 133 aa)
- RplU, Ribosomal protein L21 (COG0261): KKY_RS15400 (WP_014132295.1, 223 aa)
- RplV, Ribosomal protein L22 (COG0091): KKY_RS08075 (WP_014130831.1, 126 aa)
- RplW, Ribosomal protein L23 (COG0089): KKY_RS08090 (WP_014130834.1, 97 aa)
- RplX, Ribosomal protein L24 (COG0198): KKY_RS08045 (WP_014130825.1, 104 aa)
- RplY, Ribosomal protein L25 (general stress protein Ctc) (COG1825): KKY_RS10575 (WP_041528705.1, 212 aa)
- RpmA, Ribosomal protein L27 (COG0211): KKY_RS15405 (WP_014132296.1, 88 aa)
- RpmB, Ribosomal protein L28 (COG0227): KKY_RS14260 (WP_014132070.1, 94 aa)
- RpmC, Ribosomal protein L29 (COG0255): KKY_RS08060 (WP_014130828.1, 66 aa)
- RpmD, Ribosomal protein L30/L7E (COG1841): KKY_RS08010 (WP_014130818.1, 62 aa)
- RpmE, Ribosomal protein L31 (COG0254): KKY_RS12080 (WP_014131640.1, 74 aa)
- RpmF, Ribosomal protein L32 (COG0333): KKY_RS14800 (WP_041528804.1, 60 aa)
- RpmG, Ribosomal protein L33 (COG0267): KKY_RS07790 (WP_014130775.1, 55 aa)
- RpmH, Ribosomal protein L34 (COG0230): KKY_RS00365 (WP_014129273.1, 44 aa)
- RpmI, Ribosomal protein L35 (COG0291): KKY_RS18110 (WP_014132843.1, 66 aa)
- RpmJ, Ribosomal protein L36 (COG0257): KKY_RS12245 (WP_014131674.1, 41 aa)
